Aminobenzoate degradation - Hyphomonadaceae bacterium UKL13-1
KEGG pathway hbc00627
Organism: Hyphomonadaceae bacterium UKL13-1 (Prokaryotes > Bacteria > Alphaproteobacteria > unclassified Hyphomonadaceae)
The steps and any description are KEGG's general ones. This genome's genes are matched to them by orthology.
Class: Metabolism > Xenobiotics biodegradation and metabolism

## Reactions
- Phenol => 4-Hydroxybenzoate. 4-Hydroxybenzoate <=> Phenol + CO2 (R01238, EC 4.1.1.61). Catalysed by flavin prenyltransferase: AEM38_10660.
- Crotonoyl-CoA => (S)-3-Hydroxybutanoyl-CoA. (S)-3-Hydroxybutanoyl-CoA <=> Crotonoyl-CoA + H2O (R03026, EC 4.2.1.17). Catalysed by enoyl-CoA hydratase: AEM38_10715.
